Organism: Actinomadura decatromicini. Proteins placed by automatic annotation (unreviewed entries).

Sub-pathway: cob(II)yrinate a,c-diamide from precorrin-2 (aerobic route)
Step 9 of 10: hydrogenobyrinic acid a,c-diamide synthase (glutamine-hydrolyzing) (EC 6.3.5.9). Genes: cobB (FXF68_17630, A0A5D3FRN4)
  hydrogenobyrinate + 2 L-glutamine + 2 ATP + 2 H2O = hydrogenobyrinate a,c-diamide + 2 L-glutamate + 2 ADP + 2 phosphate + 2 H(+) [RHEA:12544]

Sub-pathway: adenosylcobalamin from cob(II)yrinate a,c-diamide
Step 2 of 7: corrinoid adenosyltransferase (EC 2.5.1.17). Genes: FXF68_04390 (A0A5D3FVV3)
  2 cob(II)alamin + reduced [electron-transfer flavoprotein] + 2 ATP = 2 adenosylcob(III)alamin + 2 triphosphate + oxidized [electron-transfer flavoprotein] + 3 H(+) [RHEA:28671]
  2 cob(II)yrinate a,c diamide + reduced [electron-transfer flavoprotein] + 2 ATP = 2 adenosylcob(III)yrinate a,c-diamide + 2 triphosphate + oxidized [electron-transfer flavoprotein] + 3 H(+) [RHEA:11528]
Step 5 of 7: adenosylcobinamide-phosphate guanylyltransferase (EC 2.7.7.62); adenosylcobinamide kinase (EC 2.7.1.156). Genes: FXF68_20220 (A0A5D3FIH4)
  adenosylcob(III)inamide phosphate + GTP + H(+) = adenosylcob(III)inamide-GDP + diphosphate [RHEA:22712]
  adenosylcob(III)inamide + GTP = adenosylcob(III)inamide phosphate + GDP + H(+) [RHEA:15765]
  adenosylcob(III)inamide + ATP = adenosylcob(III)inamide phosphate + ADP + H(+) [RHEA:15769]
Step 7 of 7: adenosylcobinamide-GDP ribazoletransferase (EC 2.7.8.26). Genes: cobS (FXF68_20225, A0A5D3FIZ4)
  alpha-ribazole 5'-phosphate + adenosylcob(III)inamide-GDP = adenosylcob(III)alamin 5'-phosphate + GMP + H(+) [RHEA:23560]
  alpha-ribazole + adenosylcob(III)inamide-GDP = adenosylcob(III)alamin + GMP + H(+) [RHEA:16049]

Not placed at a step:
Other members. Genes: cbiE (FXF68_17665, A0A5D3FL53), FXF68_17645 (A0A5D3FMT5), FXF68_17650 (A0A5D3FNH3), cobM (FXF68_17660, A0A5D3FNR5), FXF68_17655 (A0A5D3FR20), cobQ (FXF68_00855, A0A5D3FWG6), cobD (FXF68_00860, A0A5D3FWM0), FXF68_00725 (A0A5D3FWS8), FXF68_00720 (A0A5D3FYV4)

Pathway: adenosylcobalamin biosynthesis (cofactor biosynthesis) in Actinomadura decatromicini.
